ecModel_batch_curated (Yeast-Species-GEMs, ec_Tetrapisispora_phaffii_GEM): Biotin metabolism
Organism: Tetrapisispora phaffii
8 reactions and 6 genes.

1. acetyl-CoA carboxylase, reaction (r_0109), EC 6.3.4.14
   acetyl-CoA + ATP + bicarbonate → ADP + H+ + malonyl-CoA + phosphate  (cytoplasm)
   Genes: (G8BNA6_TETPH and G8BT37_TETPH) or (G8BNA6_TETPH and G8BWH2_TETPH)

2. biotin-[acetyl-CoA-carboxylase] ligase (r_0230), EC 6.3.4.-, 6.3.4.10, 6.3.4.11, 6.3.4.15, 6.3.4.9
   ATP + biotin + H+ → biotinyl-5'-AMP + diphosphate  (cytoplasm)
   Genes: G8BNA6_TETPH

3. B-ketoacyl-ACP synthase (acetoacetyl-ACP) (r_2142), EC 2.3.1.41
   acetyl-ACP + carboxyacetyl-ACP + H+ → CO2 + ACP1 + acetoacetyl-ACP  (mitochondrion)
   Genes: G8BYG6_TETPH and G8BPD0_TETPH

4. 3-oxoacyl-ACP reductase (3-hydroxybutanoyl-ACP) (r_2145), EC 1.1.1.100
   H+ + NADPH + acetoacetyl-ACP → NADP(+) + 3-hydroxybutanoyl-ACP  (mitochondrion)
   Genes: G8BRP3_TETPH

5. B-ketoacyl-ACP synthase (3-oxo-hexanoyl-ACP) (r_2143), EC 2.3.1.41
   carboxyacetyl-ACP + H+ + butanoyl-ACP → CO2 + ACP1 + 3-oxo-hexanoyl-ACP  (mitochondrion)
   Genes: G8BYG6_TETPH and G8BPD0_TETPH

6. 3-oxoacyl-ACP reductase (3-hydroxyhexanoyl-ACP) (r_2146), EC 1.1.1.100
   H+ + NADPH + 3-oxo-hexanoyl-ACP → NADP(+) + 3-hydroxyhexanoyl-ACP  (mitochondrion)
   Genes: G8BRP3_TETPH

7. B-ketoacyl-ACP synthase (3-oxo-octanoyl-ACP) (r_2144), EC 2.3.1.41
   carboxyacetyl-ACP + H+ + hexanoyl-ACP → CO2 + ACP1 + 3-oxo-octanoyl-ACP  (mitochondrion)
   Genes: G8BYG6_TETPH and G8BPD0_TETPH

8. 3-oxoacyl-ACP reductase (3-hydroxyoctanoyl-ACP) (r_2147), EC 1.1.1.100
   H+ + NADPH + 3-oxo-octanoyl-ACP → NADP(+) + 3-hydroxyoctanoyl-ACP  (mitochondrion)
   Genes: G8BRP3_TETPH